A KEGG organism pathway
Organism: Paracoccidioides brasiliensis (Eukaryotes > Fungi > Ascomycetes > Eurotiomycetes)
Projected from a reference pathway through KEGG orthologs, so not all of it need apply to this organism.

## Reaction sequence 1
Step 1: Carbamoyl phosphate + L-Ornithine => L-Citrulline. Carbamoyl phosphate + L-Ornithine <=> Orthophosphate + L-Citrulline (R01398, EC 2.1.3.3). Catalysed by ornithine carbamoyltransferase: PADG_08300.
Step 2: L-Citrulline + L-Aspartate => N-(L-Arginino)succinate. ATP + L-Citrulline + L-Aspartate <=> AMP + Diphosphate + N-(L-Arginino)succinate (R01954, EC 6.3.4.5). Catalysed by argininosuccinate synthase: PADG_00888.
Step 3: N-(L-Arginino)succinate => L-Arginine + Fumarate. N-(L-Arginino)succinate <=> Fumarate + L-Arginine (R01086, EC 4.3.2.1). Catalysed by argininosuccinate lyase: PADG_01305.

## Reaction sequence 2 (genes listed for only part of it)
Step 1: Ammonia => L-Glutamine. ATP + L-Glutamate + Ammonia <=> ADP + Orthophosphate + L-Glutamine (R00253, EC 6.3.1.2). Catalysed by glutamine synthetase: PADG_04686, PADG_01536.
Step 2: L-Glutamine => Carbamoyl phosphate. 2 ATP + L-Glutamine + HCO3- + H2O <=> 2 ADP + Orthophosphate + L-Glutamate + Carbamoyl phosphate (R00575, EC 6.3.5.5). Catalysed by carbamoyl-phosphate synthase large subunit: PADG_02443; carbamoyl-phosphate synthase small subunit: PADG_02281; carbamoyl-phosphate synthase / aspartate carbamoyltransferase: PADG_05071.
Step 3: Carbamoyl phosphate => L-Citrulline. Reaction R01398 (PADG_08300), as in step 1 of reaction sequence 1.
Step 4: L-Citrulline => N-(L-Arginino)succinate. Reaction R01954 (PADG_00888), as in step 2 of reaction sequence 1.
Step 5: N-(L-Arginino)succinate => L-Arginine. Reaction R01086 (PADG_01305), as in step 3 of reaction sequence 1.
Step 6: L-Arginine => CO2 + Ammonia. Reaction R13308. No gene is listed for this step.

## Reaction sequence 3 (genes listed for only part of it)
Step 1: L-Glutamate => N-Acetyl-L-glutamate. Acetyl-CoA + L-Glutamate <=> CoA + N-Acetyl-L-glutamate (R00259, EC 2.3.1.1). Catalysed by amino-acid N-acetyltransferase: PADG_03207; glutamate N-acetyltransferase / amino-acid N-acetyltransferase: PADG_05827.
Step 2: N-Acetyl-L-glutamate => N-Acetyl-L-glutamate 5-phosphate. Reaction R02649. No gene is listed for this step.
Step 3: N-Acetyl-L-glutamate 5-phosphate => N-Acetyl-L-glutamate 5-semialdehyde. Reaction R03443. No gene is listed for this step.
Step 4: N-Acetyl-L-glutamate 5-semialdehyde => N-Acetylornithine. N-Acetylornithine + 2-Oxoglutarate <=> N-Acetyl-L-glutamate 5-semialdehyde + L-Glutamate (R02283, EC 2.6.1.11). Catalysed by acetylornithine aminotransferase: PADG_07029.
Step 5: N-Acetylornithine => L-Ornithine. N-Acetylornithine + H2O <=> Acetate + L-Ornithine (R00669, EC 3.5.1.16). Catalysed by acetylornithine deacetylase: PADG_04062. Alternatively: N-Acetylornithine + L-Glutamate <=> L-Ornithine + N-Acetyl-L-glutamate (R02282, EC 2.3.1.35). Catalysed by glutamate N-acetyltransferase / amino-acid N-acetyltransferase: PADG_05827.

## Further reactions
  N-Acetyl-L-citrulline => L-Citrulline. N-Acetyl-L-citrulline + H2O <=> Acetate + L-Citrulline (R09107, EC 3.5.1.16). Catalysed by acetylornithine deacetylase: PADG_04062.
  L-Arginine => L-Ornithine + Urea. L-Arginine + H2O <=> L-Ornithine + Urea (R00551, EC 3.5.3.1). Catalysed by arginase: PADG_00637.
  L-Glutamate <=> Ammonia. L-Glutamate + NAD+ + H2O <=> 2-Oxoglutarate + Ammonia + NADH + H+ (R00243, EC 1.4.1.2). Catalysed by glutamate dehydrogenase: PADG_03825.
  L-Glutamate <=> Ammonia. L-Glutamate + NADP+ + H2O <=> 2-Oxoglutarate + Ammonia + NADPH + H+ (R00248, EC 1.4.1.4). Catalysed by glutamate dehydrogenase (NADP+): PADG_04516.
  L-Glutamine => Ammonia. L-Glutamine + H2O <=> L-Glutamate + Ammonia (R00256, EC 6.3.5.5). Catalysed by carbamoyl-phosphate synthase large subunit: PADG_02443; carbamoyl-phosphate synthase small subunit: PADG_02281; carbamoyl-phosphate synthase / aspartate carbamoyltransferase: PADG_05071.
  Urea <=> Urea-1-carboxylate. ATP + Urea + HCO3- <=> ADP + Orthophosphate + Urea-1-carboxylate (R00774, EC 6.3.4.6). Catalysed by urea/guanidine carboxylase: PADG_00734.
  Urea => Ammonia + HCO3-. Urea + 2 H2O <=> HCO3- + 2 Ammonia (R13420, EC 3.5.1.5). Catalysed by urease: PADG_03871.
  2-Oxoglutarate => L-Glutamate. L-Alanine + 2-Oxoglutarate <=> Pyruvate + L-Glutamate (R00258, EC 2.6.1.2). Catalysed by alanine transaminase: PADG_08508.
  2-Oxoglutarate => L-Glutamate. L-Aspartate + 2-Oxoglutarate <=> Oxaloacetate + L-Glutamate (R00355, EC 2.6.1.1). Catalysed by aspartate aminotransferase, cytoplasmic: PADG_01404, PADG_03686; aspartate aminotransferase, mitochondrial: PADG_01621.

The pathway described above: Arginine biosynthesis - Paracoccidioides brasiliensis
KEGG pathway pbn00220
Class: Metabolism > Amino acid metabolism

## Modules complete in this genome
  Arginine biosynthesis, ornithine => arginine (M00844)
